# Baudoinia compniacensis UAMH 10762 (Bauco1)

Carbohydrate-active enzymes of this genome, by CAZy family (JGI protein ids).
Taxonomy ID: 717646
Lineage: cellular organisms; Eukaryota; Opisthokonta; Fungi; Dikarya; Ascomycota; saccharomyceta; Pezizomycotina; leotiomyceta; dothideomyceta; Dothideomycetes; Dothideomycetidae; Mycosphaerellales; Teratosphaeriaceae; Baudoinia; Baudoinia panamericana
PMID: 23236275
Glycoside Hydrolases (GH) in 176 proteins; GlycosylTransferases (GT) in 92 proteins; Carbohydrate Esterases (CE) in 15 proteins; Auxiliary Activitys (AA) in 30 proteins; Carbohydrate-Binding Modules (CBM) in 19 proteins

GH1 (3): 31067; 76915; 78941
GH2 (5): 274505; 104950; 157561; 228917; 74600
GH3 (9): 62254; 196669; 148148; 25183; 73784; 259476; 80284; 65987; 275245
GH5 (15): 29015; 135990; 63760; 63139; 30634; 120036; 120087; 573174; 33635; 480704; 119716; 409811; 54961; 37006; 28253
GH7 (1): 85790
GH7+CBM1 (1): 30324
GH9 (1): 32206
GH10 (4): 63274; 75411; 152704; 147691
GH11 (2): 83680; 41388
GH12 (1): 378354
GH13 (5): 144585; 71810; 134134; 38532; 143829
GH13+GH133 (1): 318661
GH13+GT5 (1): 105352
GH16 (14): 47098; 358012; 46242; 60096; 70691; 502647; 72767; 25201; 132078; 35590; 552874; 76483; 43525; 78331
GH17 (5): 181087; 62548; 149299; 94024; 79790
GH18 (4): 102303; 154835; 230725; 338067
GH20 (1): 24779
GH27 (1): 157442
GH28 (6): 119172; 66236; 71036; 127389; 148074; 150330
GH30 (3): 103872; 34184; 28284
GH31 (5): 103277; 122246; 35569; 551155; 94112
GH31+CBM20+GH31 (1): 137709
GH32 (2): 372828; 293734
GH35 (3): 367068; 129583; 79500
GH36 (2): 145446; 74251
GH37 (1): 569904
GH38 (1): 72108
GH43 (4): 152944; 37382; 79671; 41606
GH43+CBM91 (1): 90204
GH47 (9): 119344; 30663; 84783; 32227; 70167; 235769; 76808; 80378; 145496
GH51 (3): 25228; 111714; 36576
GH55 (3): 65863; 72423; 77982
GH62 (1): 36206
GH63 (1): 156617
GH64 (3): 347058; 35683; 150037
GH65+CBMnc (1): 77118
GH67 (1): 31606
GH71 (1): 234155
GH72 (3): 28903; 22609; 126542
GH72+CBM43 (1): 63465
GH76 (6): 467559; 73299; 160609; 323302; 67849; 569753
GH78 (3): 69086; 159747; 297599
GH79 (1): 160825
GH81 (1): 146874
GH89 (1): 578108
GH92 (3): 427337; 33268; 125922
GH93 (2): 64291; 124831
GH97 (1): 142579
GH115 (1): 63341
GH125 (2): 70270; 116418
GH128 (4): 63351; 71037; 71890; 36750
GH132 (1): 65876
GH142 (1): 158207
GH152 (1): 38201
GH154 (1): 140813
GHnc (10): 426821; 33033; 148394; 52470; 150200; 63217; 71944; 123866; 47782; 49760
GT1 (7): 29780; 64703; 118507; 68974; 70895; 78492; 126502
GT2 (13): 151586; 29516; 380338; 388070; 138544; 472520; 70429; 108848; 75792; 257302; 37827; 38517; 72783
GT3 (1): 36702
GT4 (5): 68211; 122025; 569322; 78356; 311273
GT8 (5): 173853; 31728; 46275; 34656; 99064
GT15 (3): 120863; 150079; 38627
GT17 (1): 46341
GT20 (3): 71539; 123181; 323942
GT21 (1): 112951
GT22 (4): 69211; 147698; 71745; 35286
GT24 (1): 131714
GT31 (2): 59486; 38793
GT32 (3): 75204; 47228; 285440
GT33 (1): 34604
GT34 (2): 24546; 249144
GT35 (1): 33689
GT39 (3): 32575; 33932; 36897
GT41 (1): 69919
GT48 (1): 145288
GT50 (1): 74139
GT57 (2): 75505; 31174
GT58 (1): 79259
GT59 (1): 88813
GT62 (4): 354925; 30856; 33036; 78776
GT66 (1): 37253
GT69 (1): 23294
GT71 (3): 26613; 55660; 35192
GT76 (1): 32393
GT90 (4): 60869; 66784; 72306; 36642
GTnc (14): 60947; 355172; 405575; 70317; 34821; 524356; 35589; 149721; 151069; 77902; 136980; 313506; 80274; 78758
CE1 (1): 62727
CE4 (5): 78390; 464782; 112446; 80539; 122270
CE5 (3): 156641; 71696; 35776
CE8 (1): 568892
CE9 (2): 523936; 259500
CE15 (1): 52837
CE16 (1): 125091
CEnc (1): 395503
AA1 (7): 126264; 42685; 72110; 136452; 57035; 67737; 46092
AA2 (1): 420853
AA3 (11): 148224; 122838; 348294; 79531; 66666; 79805; 122385; 525959; 24578; 73291; 569073
AA4 (1): 78266
AA5 (1): 114446
AA6 (1): 149177
AA9 (1): 70196
AA11 (4): 216599; 52546; 518344; 283706
AA12 (1): 118642
CBM1+GH45 (1): 148980
CBM1+GH5 (1): 27601
CBM1+GH6 (1): 20949
CBM18 (1): 57616
CBM18+CBM18+AA5 (1): 146375
CBM18+GH16 (1): 30237
CBM20+AA1 (1): 75770
CBM21 (1): 396363
CBM21+GH15 (1): 38406
CBM48 (2): 32825; 276847
CBM48+GH13 (1): 139396
CBM50 (1): 231015
CBM52 (1): 62475